MapMan bin: Cell division > meiotic recombination > meiotic double strand break initiation > meiotic topoisomerase-VI complex > accessory component MIDGET
Species: Zea mays
Database: MapMan bin assignment (MapMan store resource 537)
Identifier: 13.3.2.1.3
Parent bin: Cell division > meiotic recombination > meiotic double strand break initiation > meiotic topoisomerase-VI complex

Genes assigned to this bin (1):
- LOC100273715 (uncharacterized LOC100273715)
